A KEGG organism pathway
Organism: Lysinibacillus agricola (Prokaryotes > Bacteria > Bacilli > Lysinibacillus)
Projected from a reference pathway through KEGG orthologs, so not all of it need apply to this organism.

## Reactions
* Formamide => Ammonia. Formamide + H2O <=> Formate + Ammonia (R00524, EC 3.5.1.49). Catalysed by formamidase: FJQ98_00955.
* L-Asparagine => L-Aspartate. L-Asparagine + H2O <=> L-Aspartate + Ammonia (R00485, EC 3.5.1.1). Catalysed by L-asparaginase: FJQ98_08330, FJQ98_09985.
* Glycine <=> L-Serine. 5,10-Methylenetetrahydrofolate + Glycine + H2O <=> Tetrahydrofolate + L-Serine (R00945, EC 2.1.2.1). Catalysed by glycine hydroxymethyltransferase: FJQ98_03580, FJQ98_23015.

This pathway is Cyanoamino acid metabolism - Lysinibacillus agricola.
KEGG pathway lagr00460
Class: Metabolism > Metabolism of other amino acids
